Clusters of the STRING functional association network
Organism: Rosa chinensis

Mixed, incl. Domain of unknown function DUF1664, and Rubber elongation factor: A0A2P6PRT5, A0A2P6PWP3, A0A2P6QM10, A0A2P6R1P7, A0A2P6S1S0
Mitochondrial transcription initiation, and High mobility group: A0A2P6P296, A0A2P6P6E8, A0A2P6Q5E7, A0A2P6R283, A0A2P6R4T9, A0A2P6RI18, A0A2P6RM43
Mixed, incl. Myb family transcription factor HRS1-like, and Heavy metal binding protein HIPP-like: A0A2P6PMS8, A0A2P6QK08, A0A2P6QYP8, A0A2P6RAP1, A0A2P6RBT0, A0A2P6SGY1
Mostly uncharacterized, incl. FLC EXPRESSOR/FLX-like, and Protein WVD2-like 5/6: A0A2P6P215, A0A2P6P2J5, A0A2P6P6P6, A0A2P6PAZ9, A0A2P6PC16, A0A2P6PCQ6, A0A2P6Q477, A0A2P6Q5I3, A0A2P6Q7G7, A0A2P6Q8M0, A0A2P6QD45, A0A2P6QKD7, A0A2P6QRH2, A0A2P6QRH4, A0A2P6QSJ5, A0A2P6QU04, A0A2P6RCV5, A0A2P6RDV5, A0A2P6RDX5, A0A2P6RZK0, A0A2P6S2M5, A0A2P6S3F2, A0A2P6S432, A0A2P6SAH8, A0A2P6SBZ7, A0A2P6SDP4, A0A2P6SHZ5
Mostly uncharacterized, incl. Protein WVD2-like 5/6, and Acquisition of seed longevity: A0A2P6P215, A0A2P6P2J5, A0A2P6P6P6, A0A2P6PAZ9, A0A2P6PCQ6, A0A2P6Q5I3, A0A2P6Q8M0, A0A2P6QRH2, A0A2P6QRH4, A0A2P6QSJ5, A0A2P6RCV5, A0A2P6RDV5, A0A2P6RDX5, A0A2P6RZK0, A0A2P6S2M5, A0A2P6S3F2, A0A2P6S432, A0A2P6SAH8, A0A2P6SBZ7, A0A2P6SDP4, A0A2P6SHZ5
Mixed, incl. Acquisition of seed longevity, and Haem oxygenase HugZ-like superfamily: A0A2P6P2J5, A0A2P6P6P6, A0A2P6Q5I3, A0A2P6Q8M0, A0A2P6QRH4, A0A2P6QSJ5, A0A2P6RDV5, A0A2P6RDX5, A0A2P6S3F2, A0A2P6SHZ5
Mixed, incl. Haem oxygenase HugZ-like superfamily, and SRC2/BAP, C2 domain: A0A2P6P2J5, A0A2P6Q5I3, A0A2P6QSJ5, A0A2P6RDV5, A0A2P6SHZ5
Mixed, incl. Pre-rRNA-processing protein TSR2, and Growth-regulating factor: A0A2P6PAZ9, A0A2P6QRH2, A0A2P6RZK0, A0A2P6S2M5, A0A2P6SBZ7
Mixed, incl. FLC EXPRESSOR/FLX-like, and Zinc finger C-x8-C-x5-C-x3-H type (and similar): A0A2P6PC16, A0A2P6Q477, A0A2P6Q7G7, A0A2P6QD45, A0A2P6QKD7, A0A2P6QU04
Mixed, incl. Response to sodium phosphate, and Domain with 2 conserved Trp (W) residues: A0A2P6P4B6, A0A2P6PWJ1, A0A2P6QA30, A0A2P6QHR3, A0A2P6QYE6, A0A2P6RBV3
Methyltransferase, alpha-helical capping domain, and Temperature compensation of the circadian clock: A0A2P6P1Y2, A0A2P6P1Z9, A0A2P6P204, A0A2P6P206, A0A2P6P208, A0A2P6P493, A0A2P6PES0, A0A2P6PXS9, A0A2P6QRT1, A0A2P6QU10, A0A2P6QZG9, A0A2P6RF48, A0A2P6RF49, A0A2P6RG81, A0A2P6S571, A0A2P6SAF8, A0A2P6SAG0
Methyltransferase, alpha-helical capping domain, and Temperature compensation of the circadian clock: A0A2P6P1Y2, A0A2P6P204, A0A2P6P206, A0A2P6P208, A0A2P6P493, A0A2P6PES0, A0A2P6PXS9, A0A2P6QRT1, A0A2P6RF48, A0A2P6RF49, A0A2P6RG81
Glycosyl hydrolase family 100, and Methyltransferase, alpha-helical capping domain: A0A2P6P1Y2, A0A2P6P204, A0A2P6QRT1, A0A2P6RF48, A0A2P6RG81
Methyltransferase, alpha-helical capping domain, and Meprin and TRAF homology: A0A2P6P1Z9, A0A2P6QU10, A0A2P6QZG9, A0A2P6S571, A0A2P6SAF8, A0A2P6SAG0
Mostly uncharacterized, incl. Barwin domain, and Protein of unknown function DUF4666: A0A2P6P330, A0A2P6P6E2, A0A2P6P7A7, A0A2P6P8G1, A0A2P6PAR9, A0A2P6PD62, A0A2P6PFC2, A0A2P6PQ77, A0A2P6Q6Q8, A0A2P6QC08, A0A2P6QC45, A0A2P6QCF0, A0A2P6QFS1, A0A2P6QGH1, A0A2P6QKL9, A0A2P6QPY4, A0A2P6QR37, A0A2P6QSB0, A0A2P6QWR9, A0A2P6R005, A0A2P6R446, A0A2P6R5V3, A0A2P6R5V5, A0A2P6R5W2, A0A2P6R5W9, A0A2P6R5X0, A0A2P6R5X2, A0A2P6R9A6, A0A2P6RBI2, A0A2P6RH47, A0A2P6RHE5, A0A2P6RJ24, A0A2P6RLM7, A0A2P6RMG3, A0A2P6RQB0, A0A2P6RSZ2, A0A2P6RUQ1, A0A2P6RW11, A0A2P6RWC3, A0A2P6RZL4, A0A2P6S7U6, A0A2P6S932, A0A2P6S996, A0A2P6S9B2, A0A2P6SAL1, A0A2P6SET9, A0A2P6SEX5, A0A2P6SFZ4, A0A2P6SJ00, A0A2P6SJ19, A0A2P6SP25, A0A2P6SPR0, A0A2P6SQK7
Mostly uncharacterized, incl. Barwin domain, and Protein of unknown function DUF4666: A0A2P6P330, A0A2P6P7A7, A0A2P6P8G1, A0A2P6PAR9, A0A2P6PFC2, A0A2P6PQ77, A0A2P6Q6Q8, A0A2P6QC08, A0A2P6QC45, A0A2P6QCF0, A0A2P6QGH1, A0A2P6QKL9, A0A2P6QPY4, A0A2P6QR37, A0A2P6QWR9, A0A2P6R005, A0A2P6R446, A0A2P6R5V3, A0A2P6R5W2, A0A2P6R5W9, A0A2P6R5X0, A0A2P6R5X2, A0A2P6RBI2, A0A2P6RH47, A0A2P6RHE5, A0A2P6RJ24, A0A2P6RLM7, A0A2P6RMG3, A0A2P6RSZ2, A0A2P6RWC3, A0A2P6S7U6, A0A2P6S932, A0A2P6S996, A0A2P6S9B2, A0A2P6SET9, A0A2P6SEX5, A0A2P6SFZ4, A0A2P6SJ00, A0A2P6SP25, A0A2P6SPR0, A0A2P6SQK7
Mostly uncharacterized, incl. Barwin domain, and UreF domain superfamily: A0A2P6P330, A0A2P6P7A7, A0A2P6PAR9, A0A2P6PFC2, A0A2P6PQ77, A0A2P6Q6Q8, A0A2P6QC08, A0A2P6QC45, A0A2P6QCF0, A0A2P6QGH1, A0A2P6QR37, A0A2P6QWR9, A0A2P6R005, A0A2P6R446, A0A2P6R5V3, A0A2P6R5W2, A0A2P6R5W9, A0A2P6R5X0, A0A2P6R5X2, A0A2P6RBI2, A0A2P6RH47, A0A2P6RHE5, A0A2P6RLM7, A0A2P6RMG3, A0A2P6RSZ2, A0A2P6RWC3, A0A2P6S7U6, A0A2P6S932, A0A2P6S996, A0A2P6S9B2, A0A2P6SET9, A0A2P6SEX5, A0A2P6SFZ4, A0A2P6SJ00, A0A2P6SPR0, A0A2P6SQK7
Mixed, incl. Barwin domain, and UreF domain superfamily: A0A2P6P330, A0A2P6P7A7, A0A2P6PFC2, A0A2P6QC08, A0A2P6QC45, A0A2P6QGH1, A0A2P6R005, A0A2P6R446, A0A2P6R5V3, A0A2P6R5W2, A0A2P6R5W9, A0A2P6R5X2, A0A2P6RBI2, A0A2P6RH47, A0A2P6RHE5, A0A2P6RLM7, A0A2P6RMG3, A0A2P6S932, A0A2P6S996, A0A2P6S9B2, A0A2P6SJ00
Mixed, incl. Barwin domain, and UreF domain superfamily: A0A2P6P330, A0A2P6P7A7, A0A2P6R005, A0A2P6R446, A0A2P6R5V3, A0A2P6R5W2, A0A2P6R5W9, A0A2P6R5X2, A0A2P6RBI2, A0A2P6RH47, A0A2P6RLM7, A0A2P6S932, A0A2P6S996, A0A2P6S9B2, A0A2P6SJ00
Mixed, incl. Barwin domain, and UreF domain superfamily: A0A2P6P330, A0A2P6R005, A0A2P6R446, A0A2P6R5W2, A0A2P6R5X2, A0A2P6RBI2, A0A2P6RLM7, A0A2P6S932, A0A2P6S996, A0A2P6S9B2
UreF domain superfamily, and Barwin domain: A0A2P6R5X2, A0A2P6RLM7, A0A2P6S932, A0A2P6S996, A0A2P6S9B2
Mixed, incl. Protein PLASTID REDOX INSENSITIVE 2, and Barwin domain: A0A2P6P330, A0A2P6R005, A0A2P6R446, A0A2P6R5W2, A0A2P6RBI2
Mostly uncharacterized, incl. Tubulin-specific chaperone E, and Protein of unknown function DUF4666: A0A2P6PAR9, A0A2P6PQ77, A0A2P6Q6Q8, A0A2P6QCF0, A0A2P6QR37, A0A2P6QWR9, A0A2P6R5X0, A0A2P6RSZ2, A0A2P6RWC3, A0A2P6S7U6, A0A2P6SET9, A0A2P6SEX5, A0A2P6SFZ4, A0A2P6SPR0, A0A2P6SQK7
Mixed, incl. Tubulin-specific chaperone E, and Protein of unknown function DUF4666: A0A2P6PAR9, A0A2P6PQ77, A0A2P6Q6Q8, A0A2P6QR37, A0A2P6RSZ2, A0A2P6RWC3, A0A2P6SET9, A0A2P6SEX5, A0A2P6SFZ4, A0A2P6SQK7
Virus X resistance protein-like, coiled-coil domain, and Aspartic-type peptidase activity: A0A2P6PAR9, A0A2P6Q6Q8, A0A2P6SET9, A0A2P6SFZ4, A0A2P6SQK7
Mixed, incl. poly(G) binding, and Zinc finger protein ZAT1/4/9: A0A2P6P8G1, A0A2P6QKL9, A0A2P6QPY4, A0A2P6RJ24, A0A2P6SP25
Mixed, incl. Mitochondrial ATP synthesis coupled electron transport, and Protein serine/threonine/tyrosine kinase activity: A0A2P6P6E2, A0A2P6PD62, A0A2P6QFS1, A0A2P6QSB0, A0A2P6R9A6, A0A2P6RQB0, A0A2P6RUQ1, A0A2P6RW11, A0A2P6RZL4, A0A2P6SJ19
Mixed, incl. Protein serine/threonine/tyrosine kinase activity, and SCF ubiquitin ligase complex: A0A2P6P6E2, A0A2P6R9A6, A0A2P6RQB0, A0A2P6RUQ1, A0A2P6SJ19
Mostly uncharacterized, incl. Small subunit of serine palmitoyltransferase-like, and Protein NDR1-like: A0A2P6P1F7, A0A2P6PZZ7, A0A2P6Q0C5, A0A2P6Q170, A0A2P6Q532, A0A2P6Q7H2, A0A2P6Q809, A0A2P6QBU4, A0A2P6QK47, A0A2P6QPW4, A0A2P6QZT3, A0A2P6R402, A0A2P6R743, A0A2P6R8A8, A0A2P6R8B8, A0A2P6R991, A0A2P6RHR9, A0A2P6RKT1, A0A2P6RMW1, A0A2P6RMX4, A0A2P6RSC4, A0A2P6RYI6, A0A2P6RZR1, A0A2P6S082, A0A2P6S6S1, A0A2P6S6T7, A0A2P6S975, A0A2P6SFM1, A0A2P6SI95, A0A2P6SIV1
Mostly uncharacterized, incl. Small subunit of serine palmitoyltransferase-like, and BTB/POZ domain: A0A2P6P1F7, A0A2P6Q0C5, A0A2P6Q170, A0A2P6Q532, A0A2P6Q809, A0A2P6QBU4, A0A2P6QK47, A0A2P6QPW4, A0A2P6QZT3, A0A2P6R743, A0A2P6R8A8, A0A2P6R8B8, A0A2P6R991, A0A2P6RHR9, A0A2P6RMW1, A0A2P6RMX4, A0A2P6RSC4, A0A2P6RYI6, A0A2P6S6S1, A0A2P6S6T7, A0A2P6S975, A0A2P6SFM1, A0A2P6SI95, A0A2P6SIV1
Mostly uncharacterized, incl. BTB/POZ domain, and Protein NDR1-like: A0A2P6Q170, A0A2P6Q532, A0A2P6Q809, A0A2P6QBU4, A0A2P6QZT3, A0A2P6R743, A0A2P6R8A8, A0A2P6R8B8, A0A2P6R991, A0A2P6RMW1, A0A2P6RMX4, A0A2P6RSC4, A0A2P6S6S1, A0A2P6S6T7, A0A2P6S975, A0A2P6SFM1, A0A2P6SI95, A0A2P6SIV1
Mostly uncharacterized, incl. BTB/POZ domain, and Acyl chain remodeling of CL: A0A2P6Q532, A0A2P6Q809, A0A2P6QBU4, A0A2P6R743, A0A2P6R8B8, A0A2P6R991, A0A2P6RMX4, A0A2P6RSC4, A0A2P6S6S1, A0A2P6SI95, A0A2P6SIV1
Mixed, incl. BTB/POZ domain, and Acyl chain remodeling of CL: A0A2P6Q809, A0A2P6R743, A0A2P6R8B8, A0A2P6R991, A0A2P6RMX4, A0A2P6S6S1
Mixed, incl. Neprosin, and UreF domain superfamily: A0A2P6Q170, A0A2P6QZT3, A0A2P6R8A8, A0A2P6S6T7, A0A2P6S975
Small subunit of serine palmitoyltransferase-like, and NAD(P)H-binding: A0A2P6P1F7, A0A2P6QK47, A0A2P6QPW4, A0A2P6RHR9, A0A2P6RYI6
Mixed, incl. FCS-Like Zinc finger 12/13/14, and Type 2 DNA topoisomerase 6 subunit B-like, plants: A0A2P6PZZ7, A0A2P6Q7H2, A0A2P6R402, A0A2P6RKT1, A0A2P6RZR1, A0A2P6S082
Mixed, incl. Cytochrome c oxidase subunit 5c, and Phytolongin: A0A2P6PFV6, A0A2P6PI69, A0A2P6PKC1, A0A2P6PQQ8, A0A2P6PVX6, A0A2P6PZF8, A0A2P6QGG8, A0A2P6RBK6, A0A2P6S5M3, A0A2P6S8D8, A0A2P6S9B5, A0A2P6SA74
Mixed, incl. Cytochrome c oxidase subunit 5c, and Protein of unknown function DUF1005: A0A2P6PFV6, A0A2P6PI69, A0A2P6PVX6, A0A2P6QGG8, A0A2P6S9B5
Mixed, incl. Phytolongin, and Growth-regulating factor: A0A2P6PKC1, A0A2P6PQQ8, A0A2P6PZF8, A0A2P6RBK6, A0A2P6SA74
Mixed, incl. Protein CELLULOSE SYNTHASE INTERACTIVE 1/2/3, and Ras of Complex, Roc, domain of DAPkinase: A0A2P6PP58, A0A2P6PXD8, A0A2P6QD32, A0A2P6RS70, A0A2P6SCH5, A0A2P6SES1, A0A2P6SET3
